A KEGG organism pathway
Organism: Hymenobacter oligotrophus (Prokaryotes > Bacteria > Bacteroidota > Hymenobacter)
Projected from a reference pathway through KEGG orthologs, so not all of it need apply to this organism.

Reactions:
- Acetyl-CoA <=> Acetoacetyl-CoA. 2 Acetyl-CoA <=> CoA + Acetoacetyl-CoA (R00238, EC 2.3.1.9). Catalysed by acetyl-CoA C-acetyltransferase: D3Y59_06055.
- (S)-3-Hydroxy-3-methylglutaryl-CoA => Acetoacetate + Acetyl-CoA. (S)-3-Hydroxy-3-methylglutaryl-CoA <=> Acetyl-CoA + Acetoacetate (R01360, EC 4.1.3.4). Catalysed by hydroxymethylglutaryl-CoA lyase: D3Y59_05075.
- Succinate semialdehyde => Succinate. Succinate semialdehyde + NAD+ + H2O <=> Succinate + NADH + H+ (R00713, EC 1.2.1.16). Catalysed by succinate-semialdehyde dehydrogenase / glutarate-semialdehyde dehydrogenase: D3Y59_05780.
- Succinate semialdehyde => Succinate. Succinate semialdehyde + NADP+ + H2O <=> Succinate + NADPH + H+ (R00714, EC 1.2.1.16, 1.2.1.79). Catalysed by succinate-semialdehyde dehydrogenase / glutarate-semialdehyde dehydrogenase: D3Y59_05780.
- Acetoacetate <=> Acetoacetyl-CoA. Succinyl-CoA + Acetoacetate <=> Succinate + Acetoacetyl-CoA (R00410, EC 2.8.3.5). Catalysed by 3-oxoacid CoA-transferase subunit A: D3Y59_00500; 3-oxoacid CoA-transferase subunit B: D3Y59_00495.
- Succinate <=> Fumarate. Quinone + Succinate <=> Hydroquinone + Fumarate (R02164, EC 1.3.5.1). Catalysed by succinate dehydrogenase flavoprotein subunit: D3Y59_07745; succinate dehydrogenase iron-sulfur subunit: D3Y59_07750; succinate dehydrogenase cytochrome b subunit: D3Y59_07740.
- Crotonoyl-CoA <=> (S)-3-Hydroxybutanoyl-CoA. (S)-3-Hydroxybutanoyl-CoA <=> Crotonoyl-CoA + H2O (R03026, EC 4.2.1.150, 4.2.1.17). Catalysed by enoyl-CoA hydratase: D3Y59_05580; short-chain-enoyl-CoA hydratase: D3Y59_10745.
- (S)-3-Hydroxybutanoyl-CoA <=> Acetoacetyl-CoA. (S)-3-Hydroxybutanoyl-CoA + NAD+ <=> Acetoacetyl-CoA + NADH + H+ (R01975, EC 1.1.1.35). Catalysed by 3-hydroxyacyl-CoA dehydrogenase: D3Y59_15405.
- (S)-3-Hydroxybutanoyl-CoA <=> Acetoacetyl-CoA. (S)-3-Hydroxybutanoyl-CoA + NADP+ <=> Acetoacetyl-CoA + NADPH + H+ (R01976, EC 1.1.1.157). Catalysed by 3-hydroxybutyryl-CoA dehydrogenase: D3Y59_04775, D3Y59_11930, D3Y59_13775.

Name of this pathway: Butanoate metabolism - Hymenobacter oligotrophus
KEGG pathway hyh00650
Class: Metabolism > Carbohydrate metabolism
